ecModel_batch_improved (Yeast-Species-GEMs, ec_Tetrapisispora_blattae_GEM): MAPK signaling pathway - yeast
Organism: Henningerozyma blattae
39 reactions and 16 genes.

1. catalase (r_0256), EC 1.11.1.6
   2 hydrogen peroxide -> 2 H2O + oxygen  (peroxisome)
   Genes: I2GUP3_TETBL

2. L-lactaldehyde:NADP+ 1-oxidoreductase (r_0688), EC 1.1.1.-, 1.1.1.21, 1.1.1.265, 1.1.1.283
   H+ + methylglyoxal + NADPH -> (S)-lactaldehyde + NADP(+)  (cytoplasm)
   Genes: I2H194_TETBL or I2GWY1_TETBL or I2GUR2_TETBL or I2H0E3_TETBL or I2H2I1_TETBL or I2GV06_TETBL or I2H5R2_TETBL

3. phosphatidylinositol 4-kinase (1-16:0, 2-16:1), cell envelope (r_2820), EC 2.7.1.67
   ATP + 1-phosphatidyl-1D-myo-inositol (1-16:0, 2-16:1) -> H+ + ADP + 1-phosphatidyl-1D-myo-inositol 4-phosphate (1-16:0, 2-16:1)  (cell envelope)
   Genes: I2H0B1_TETBL

4. PI 4-P 5-kinase (1-16:0, 2-16:1), cell envelope (r_2868), EC 2.7.1.68
   ATP + 1-phosphatidyl-1D-myo-inositol 4-phosphate (1-16:0, 2-16:1) -> H+ + ADP + 1-phosphatidyl-1D-myo-inositol 4,5-bisphosphate (1-16:0, 2-16:1)  (cell envelope)
   Genes: I2H8B0_TETBL

5. phosphatidylinositol 4-kinase (1-16:1, 2-16:1), cell envelope (r_2821), EC 2.7.1.67
   ATP + 1-phosphatidyl-1D-myo-inositol (1-16:1, 2-16:1) -> H+ + ADP + 1-phosphatidyl-1D-myo-inositol 4-phosphate (1-16:1, 2-16:1)  (cell envelope)
   Genes: I2H0B1_TETBL

6. PI 4-P 5-kinase (1-16:1, 2-16:1), cell envelope (r_2869), EC 2.7.1.68
   ATP + 1-phosphatidyl-1D-myo-inositol 4-phosphate (1-16:1, 2-16:1) -> H+ + ADP + 1-phosphatidyl-1D-myo-inositol 4,5-bisphosphate (1-16:1, 2-16:1)  (cell envelope)
   Genes: I2H8B0_TETBL

7. phosphatidylinositol 4-kinase (1-18:0, 2-16:1), cell envelope (r_2822), EC 2.7.1.67
   ATP + 1-phosphatidyl-1D-myo-inositol (1-18:0, 2-16:1) -> H+ + ADP + 1-phosphatidyl-1D-myo-inositol 4-phosphate (1-18:0, 2-16:1)  (cell envelope)
   Genes: I2H0B1_TETBL

8. PI 4-P 5-kinase (1-18:0, 2-16:1), cell envelope (r_2870), EC 2.7.1.68
   ATP + 1-phosphatidyl-1D-myo-inositol 4-phosphate (1-18:0, 2-16:1) -> H+ + ADP + 1-phosphatidyl-1D-myo-inositol 4,5-bisphosphate (1-18:0, 2-16:1)  (cell envelope)
   Genes: I2H8B0_TETBL

9. phosphatidylinositol 4-kinase (1-18:1, 2-16:1), cell envelope (r_2823), EC 2.7.1.67
   ATP + 1-phosphatidyl-1D-myo-inositol (1-18:1, 2-16:1) -> H+ + ADP + 1-phosphatidyl-1D-myo-inositol 4-phosphate (1-18:1, 2-16:1)  (cell envelope)
   Genes: I2H0B1_TETBL

10. PI 4-P 5-kinase (1-18:1, 2-16:1), cell envelope (r_2871), EC 2.7.1.68
   ATP + 1-phosphatidyl-1D-myo-inositol 4-phosphate (1-18:1, 2-16:1) -> H+ + ADP + 1-phosphatidyl-1D-myo-inositol 4,5-bisphosphate (1-18:1, 2-16:1)  (cell envelope)
   Genes: I2H8B0_TETBL

11. phosphatidylinositol 4-kinase (1-16:0, 2-18:1), cell envelope (r_2824), EC 2.7.1.67
   ATP + 1-phosphatidyl-1D-myo-inositol (1-16:0, 2-18:1) -> H+ + ADP + 1-phosphatidyl-1D-myo-inositol 4-phosphate (1-16:0, 2-18:1)  (cell envelope)
   Genes: I2H0B1_TETBL

12. PI 4-P 5-kinase (1-16:0, 2-18:1), cell envelope (r_2872), EC 2.7.1.68
   ATP + 1-phosphatidyl-1D-myo-inositol 4-phosphate (1-16:0, 2-18:1) -> H+ + ADP + 1-phosphatidyl-1D-myo-inositol 4,5-bisphosphate (1-16:0, 2-18:1)  (cell envelope)
   Genes: I2H8B0_TETBL

13. phosphatidylinositol 4-kinase (1-16:1, 2-18:1), cell envelope (r_2825), EC 2.7.1.67
   ATP + 1-phosphatidyl-1D-myo-inositol (1-16:1, 2-18:1) -> H+ + ADP + 1-phosphatidyl-1D-myo-inositol 4-phosphate (1-16:1, 2-18:1)  (cell envelope)
   Genes: I2H0B1_TETBL

14. PI 4-P 5-kinase (1-16:1, 2-18:1), cell envelope (r_2873), EC 2.7.1.68
   ATP + 1-phosphatidyl-1D-myo-inositol 4-phosphate (1-16:1, 2-18:1) -> H+ + ADP + 1-phosphatidyl-1D-myo-inositol 4,5-bisphosphate (1-16:1, 2-18:1)  (cell envelope)
   Genes: I2H8B0_TETBL

15. phosphatidylinositol 4-kinase (1-18:0, 2-18:1), cell envelope (r_2826), EC 2.7.1.67
   ATP + 1-phosphatidyl-1D-myo-inositol (1-18:0, 2-18:1) -> H+ + ADP + 1-phosphatidyl-1D-myo-inositol 4-phosphate (1-18:0, 2-18:1)  (cell envelope)
   Genes: I2H0B1_TETBL

16. PI 4-P 5-kinase (1-18:0, 2-18:1), cell envelope (r_2874), EC 2.7.1.68
   ATP + 1-phosphatidyl-1D-myo-inositol 4-phosphate (1-18:0, 2-18:1) -> H+ + ADP + 1-phosphatidyl-1D-myo-inositol 4,5-bisphosphate (1-18:0, 2-18:1)  (cell envelope)
   Genes: I2H8B0_TETBL

17. phosphatidylinositol 4-kinase (1-18:1, 2-18:1), cell envelope (r_2827), EC 2.7.1.67
   ATP + 1-phosphatidyl-1D-myo-inositol (1-18:1, 2-18:1) -> H+ + ADP + 1-phosphatidyl-1D-myo-inositol 4-phosphate (1-18:1, 2-18:1)  (cell envelope)
   Genes: I2H0B1_TETBL

18. PI 4-P 5-kinase (1-18:1, 2-18:1), cell envelope (r_2875), EC 2.7.1.68
   ATP + 1-phosphatidyl-1D-myo-inositol 4-phosphate (1-18:1, 2-18:1) -> H+ + ADP + 1-phosphatidyl-1D-myo-inositol 4,5-bisphosphate (1-18:1, 2-18:1)  (cell envelope)
   Genes: I2H8B0_TETBL

19. PI 4-P 5-kinase (1-16:0, 2-16:1), nucleus (r_2860), EC 2.7.1.68
   ATP + 1-phosphatidyl-1D-myo-inositol 4-phosphate (1-16:0, 2-16:1) -> ADP + H+ + 1-phosphatidyl-1D-myo-inositol 4,5-bisphosphate (1-16:0, 2-16:1)  (nucleus)
   Genes: I2H8B0_TETBL

20. PI 4-P 5-kinase (1-16:1, 2-16:1), nucleus (r_2861), EC 2.7.1.68
   ATP + 1-phosphatidyl-1D-myo-inositol 4-phosphate (1-16:1, 2-16:1) -> ADP + H+ + 1-phosphatidyl-1D-myo-inositol 4,5-bisphosphate (1-16:1, 2-16:1)  (nucleus)
   Genes: I2H8B0_TETBL

21. PI 4-P 5-kinase (1-18:0, 2-16:1), nucleus (r_2862), EC 2.7.1.68
   ATP + 1-phosphatidyl-1D-myo-inositol 4-phosphate (1-18:0, 2-16:1) -> ADP + H+ + 1-phosphatidyl-1D-myo-inositol 4,5-bisphosphate (1-18:0, 2-16:1)  (nucleus)
   Genes: I2H8B0_TETBL

22. PI 4-P 5-kinase (1-18:1, 2-16:1), nucleus (r_2863), EC 2.7.1.68
   ATP + 1-phosphatidyl-1D-myo-inositol 4-phosphate (1-18:1, 2-16:1) -> ADP + H+ + 1-phosphatidyl-1D-myo-inositol 4,5-bisphosphate (1-18:1, 2-16:1)  (nucleus)
   Genes: I2H8B0_TETBL

23. PI 4-P 5-kinase (1-16:0, 2-18:1), nucleus (r_2864), EC 2.7.1.68
   ATP + 1-phosphatidyl-1D-myo-inositol 4-phosphate (1-16:0, 2-18:1) -> ADP + H+ + 1-phosphatidyl-1D-myo-inositol 4,5-bisphosphate (1-16:0, 2-18:1)  (nucleus)
   Genes: I2H8B0_TETBL

24. PI 4-P 5-kinase (1-16:1, 2-18:1), nucleus (r_2865), EC 2.7.1.68
   ATP + 1-phosphatidyl-1D-myo-inositol 4-phosphate (1-16:1, 2-18:1) -> ADP + H+ + 1-phosphatidyl-1D-myo-inositol 4,5-bisphosphate (1-16:1, 2-18:1)  (nucleus)
   Genes: I2H8B0_TETBL

25. PI 4-P 5-kinase (1-18:0, 2-18:1), nucleus (r_2866), EC 2.7.1.68
   ATP + 1-phosphatidyl-1D-myo-inositol 4-phosphate (1-18:0, 2-18:1) -> ADP + H+ + 1-phosphatidyl-1D-myo-inositol 4,5-bisphosphate (1-18:0, 2-18:1)  (nucleus)
   Genes: I2H8B0_TETBL

26. PI 4-P 5-kinase (1-18:1, 2-18:1), nucleus (r_2867), EC 2.7.1.68
   ATP + 1-phosphatidyl-1D-myo-inositol 4-phosphate (1-18:1, 2-18:1) -> ADP + H+ + 1-phosphatidyl-1D-myo-inositol 4,5-bisphosphate (1-18:1, 2-18:1)  (nucleus)
   Genes: I2H8B0_TETBL

27. 1,3-beta-glucan synthase (arm) (arm_r_0005)
   UDP-D-glucose -> pmet_r_0005  (cytoplasm)
   Genes: (I2H295_TETBL and I2H9R8_TETBL) or (I2H6S5_TETBL and I2H9R8_TETBL) or (I2GX24_TETBL and I2H9R8_TETBL) or I2H295_TETBL or I2H6S5_TETBL or I2GX24_TETBL

28. 1,3-beta-glucan synthase (No1) (r_0005No1)
   pmet_r_0005 [cytoplasm] + 2.0129e-05 prot_I2H295 [cytoplasm] + 2.0129e-05 prot_I2H9R8 [cytoplasm] -> (1->3)-beta-D-glucan [cell envelope] + H+ [cytoplasm] + UDP [cytoplasm]
   Genes: I2H295_TETBL and I2H9R8_TETBL

29. 1,3-beta-glucan synthase (No2) (r_0005No2)
   pmet_r_0005 [cytoplasm] + 2.0129e-05 prot_I2H9R8 [cytoplasm] + 2.0129e-05 prot_I2H6S5 [cytoplasm] -> (1->3)-beta-D-glucan [cell envelope] + H+ [cytoplasm] + UDP [cytoplasm]
   Genes: I2H6S5_TETBL and I2H9R8_TETBL

30. 1,3-beta-glucan synthase (No3) (r_0005No3)
   pmet_r_0005 [cytoplasm] + 2.0129e-05 prot_I2H9R8 [cytoplasm] + 2.0129e-05 prot_I2GX24 [cytoplasm] -> (1->3)-beta-D-glucan [cell envelope] + H+ [cytoplasm] + UDP [cytoplasm]
   Genes: I2GX24_TETBL and I2H9R8_TETBL

31. 1,3-beta-glucan synthase (No4) (r_0005No4)
   pmet_r_0005 [cytoplasm] + 2.0129e-05 prot_I2H295 [cytoplasm] -> (1->3)-beta-D-glucan [cell envelope] + H+ [cytoplasm] + UDP [cytoplasm]
   Genes: I2H295_TETBL

32. 1,3-beta-glucan synthase (No5) (r_0005No5)
   pmet_r_0005 [cytoplasm] + 2.0129e-05 prot_I2H6S5 [cytoplasm] -> (1->3)-beta-D-glucan [cell envelope] + H+ [cytoplasm] + UDP [cytoplasm]
   Genes: I2H6S5_TETBL

33. 1,3-beta-glucan synthase (No6) (r_0005No6)
   pmet_r_0005 [cytoplasm] + 2.0129e-05 prot_I2GX24 [cytoplasm] -> (1->3)-beta-D-glucan [cell envelope] + H+ [cytoplasm] + UDP [cytoplasm]
   Genes: I2GX24_TETBL

34. glycerol-3-phosphate dehydrogenase (NAD) (arm) (arm_r_0491)
   dihydroxyacetone phosphate + H+ + NADH -> pmet_r_0491  (cytoplasm)
   Genes: I2H5H2_TETBL or I2GY02_TETBL

35. glycerol-3-phosphate dehydrogenase (NAD) (No1) (r_0491No1)
   pmet_r_0491 + 7.1225e-07 prot_I2H5H2 -> glycerol 3-phosphate + NAD  (cytoplasm)
   Genes: I2H5H2_TETBL

36. glycerol-3-phosphate dehydrogenase (NAD) (No2) (r_0491No2)
   pmet_r_0491 + 7.1225e-07 prot_I2GY02 -> glycerol 3-phosphate + NAD  (cytoplasm)
   Genes: I2GY02_TETBL

37. glycerol-3-phosphate dehydrogenase (NAD) (arm) (arm_r_0492)
   dihydroxyacetone phosphate + H+ + NADH -> pmet_r_0492  (mitochondrion)
   Genes: I2H5H2_TETBL or I2GY02_TETBL

38. glycerol-3-phosphate dehydrogenase (NAD) (No1) (r_0492No1)
   7.1225e-07 prot_I2H5H2 [cytoplasm] + pmet_r_0492 [mitochondrion] -> glycerol 3-phosphate [mitochondrion] + NAD [mitochondrion]
   Genes: I2H5H2_TETBL

39. glycerol-3-phosphate dehydrogenase (NAD) (No2) (r_0492No2)
   7.1225e-07 prot_I2GY02 [cytoplasm] + pmet_r_0492 [mitochondrion] -> glycerol 3-phosphate [mitochondrion] + NAD [mitochondrion]
   Genes: I2GY02_TETBL

Genes: I2GUP3_TETBL, I2H194_TETBL, I2GWY1_TETBL, I2GUR2_TETBL, I2H0E3_TETBL, I2H2I1_TETBL, I2GV06_TETBL, I2H5R2_TETBL, I2H0B1_TETBL, I2H8B0_TETBL, I2H295_TETBL, I2H9R8_TETBL, I2H6S5_TETBL, I2GX24_TETBL, I2H5H2_TETBL, I2GY02_TETBL